One subsystem of EMBL GEMs Desulfosporosinus meridiei DSM 13257, a genome-scale metabolic model of Desulfosporosinus meridiei DSM 13257: 9 reactions and 12 genes.
The model file names no subsystems; reactions are grouped by the subsystem or pathway that their identifiers have in BiGG, VMH, KEGG or MetaCyc, so a group may be only a fragment of its pathway.

1. Acetate kinase, EC 2.7.2.15
   Acetate + ATP <=> Acetyl phosphate + ADP  (cytosol)
   Genes: WP_014904498.1

2. Phosphotransacetylase, EC 2.3.1.8
   Acetyl-CoA + Phosphate <=> Acetyl phosphate + CoA  (cytosol)
   Genes: WP_014902480.1 or WP_014903770.1

3. Acetyl-CoA synthetase, EC 6.2.1.1
   Acetate + ATP + CoA => Acetyl-CoA + AMP + Diphosphate  (cytosol)
   Genes: WP_014902829.1 or WP_014903949.1

4. Acetaldehyde dehydrogenase (acetylating), EC 1.2.1.10
   Acetaldehyde + CoA + NAD+ <=> Acetyl-CoA + H+ + NADH  (cytosol)
   Genes: WP_014905096.1

5. Alcohol dehydrogenase (ethanol), EC 1.1.1.71
   Ethanol + NAD+ <=> Acetaldehyde + H+ + NADH  (cytosol)
   Genes: WP_014902123.1

6. Lactate racemase, EC 5.1.2.1
   L-Lactate <=> D-Lactate  (cytosol)
   Genes: WP_014901741.1

7. D-Lactaldehyde NAD+ oxidoreductase (glutathione-formylating)
   Reduced glutathione + D-Lactaldehyde + NAD+ <=> H+ + (R)-S-Lactoylglutathione + NADH  (cytosol)
   Genes: WP_014904100.1

8. Oxaloacetate decarboxylase, EC 4.1.1.3
   H+ + Oxaloacetate => CO2 + Pyruvate  (cytosol)
   Genes: WP_014901964.1

9. Pyruvate formate lyase, EC 2.3.1.54
   CoA + Pyruvate => Acetyl-CoA + Formate  (cytosol)
   Genes: WP_014905107.1 and WP_042334090.1

Genes: WP_014905096.1, WP_014904498.1, WP_014902829.1, WP_014903949.1, WP_014902123.1, WP_014901741.1, WP_014904100.1, WP_014901964.1, WP_014905107.1, WP_042334090.1, WP_014902480.1, WP_014903770.1

Subsystem: Pyruvate metabolism